A KEGG organism pathway
Organism: Desulfobulbus oralis (Prokaryotes > Bacteria > Thermodesulfobacteriota > Desulfobulbus)
The steps and any description are KEGG's general ones. This genome's genes are matched to them by orthology.

[Reaction sequence 1 (genes listed for only part of it)]
1) Tetrahydrofolate <=> 5,10-Methylenetetrahydrofolate. 5,10-Methylenetetrahydrofolate + Glycine + H2O <=> Tetrahydrofolate + L-Serine (R00945, EC 2.1.2.1). Catalysed by glycine hydroxymethyltransferase: glyA (CAY53_08100).
2) 5,10-Methylenetetrahydrofolate <=> 5,10-Methenyltetrahydrofolate. 5,10-Methylenetetrahydrofolate + NADP+ <=> 5,10-Methenyltetrahydrofolate + NADPH (R01220, EC 1.5.1.5). Catalysed by methylenetetrahydrofolate dehydrogenase (NADP+) / methenyltetrahydrofolate cyclohydrolase: CAY53_01635.
3) 5,10-Methenyltetrahydrofolate <=> 10-Formyltetrahydrofolate. 5,10-Methenyltetrahydrofolate + H2O <=> 10-Formyltetrahydrofolate + H+ (R01655, EC 3.5.4.9). Catalysed by methylenetetrahydrofolate dehydrogenase (NADP+) / methenyltetrahydrofolate cyclohydrolase: CAY53_01635.
4) 10-Formyltetrahydrofolate <=> Tetrahydrofolate. Reaction R00943. No gene is listed for this step.

[Further reactions]
  5-Methyltetrahydrofolate <=> Tetrahydrofolate. 5-Methyltetrahydrofolate + L-Homocysteine <=> Tetrahydrofolate + L-Methionine (R00946, EC 2.1.1.13). Catalysed by 5-methyltetrahydrofolate--homocysteine methyltransferase: CAY53_09960, CAY53_09965.
  5,10-Methylenetetrahydrofolate <=> Tetrahydrofolate. 5,10-Methylenetetrahydrofolate + dUMP + NADPH + H+ <=> Tetrahydrofolate + dTMP + NADP+ (R06613, EC 2.1.1.148). Catalysed by thymidylate synthase (FAD): CAY53_00095.
  5,10-Methylenetetrahydrofolate => 5-Methyltetrahydrofolate. 5-Methyltetrahydrofolate + NAD+ <=> 5,10-Methylenetetrahydrofolate + NADH + H+ (R07168, EC 1.5.1.54). Catalysed by methylenetetrahydrofolate reductase (NADH): CAY53_03505.
  Folinic acid => 5,10-Methenyltetrahydrofolate. ATP + Folinic acid + H+ <=> ADP + Orthophosphate + 5,10-Methenyltetrahydrofolate (R02301, EC 6.3.3.2). Catalysed by 5-formyltetrahydrofolate cyclo-ligase: CAY53_03055.
  5,10-Methenyltetrahydrofolate => Tetrahydrofolate. 5'-Phosphoribosylglycinamide + 5,10-Methenyltetrahydrofolate + H2O <=> 5'-Phosphoribosyl-N-formylglycinamide + Tetrahydrofolate (R04326, EC 2.1.2.2). Catalysed by phosphoribosylglycinamide formyltransferase 1: CAY53_11980.
  10-Formyltetrahydrofolate => Tetrahydrofolate. 10-Formyltetrahydrofolate + H2O <=> Formate + Tetrahydrofolate (R00944, EC 3.5.1.10). Catalysed by formyltetrahydrofolate deformylase: CAY53_06745.
  10-Formyltetrahydrofolate => Tetrahydrofolate. L-Methionyl-tRNA + 10-Formyltetrahydrofolate <=> Tetrahydrofolate + N-Formylmethionyl-tRNA (R03940, EC 2.1.2.9). Catalysed by methionyl-tRNA formyltransferase: CAY53_06090, CAY53_03490.
  10-Formyltetrahydrofolate <=> Tetrahydrofolate. 10-Formyltetrahydrofolate + 5'-Phosphoribosylglycinamide <=> Tetrahydrofolate + 5'-Phosphoribosyl-N-formylglycinamide (R04325, EC 2.1.2.2). Catalysed by phosphoribosylglycinamide formyltransferase 1: CAY53_11980.
  10-Formyltetrahydrofolate <=> Tetrahydrofolate. 10-Formyltetrahydrofolate + 1-(5'-Phosphoribosyl)-5-amino-4-imidazolecarboxamide <=> Tetrahydrofolate + 1-(5'-Phosphoribosyl)-5-formamido-4-imidazolecarboxamide (R04560, EC 2.1.2.3). Catalysed by phosphoribosylaminoimidazolecarboxamide formyltransferase / IMP cyclohydrolase: CAY53_08245.

This pathway is One carbon pool by folate - Desulfobulbus oralis.
KEGG pathway deo00670
Class: Metabolism > Metabolism of cofactors and vitamins
